PpGpp biosynthesis in Mediterraneibacter torques

Class: Purine metabolism. Proteins placed by automatic annotation (unreviewed entries).

Sub-pathway: ppGpp from GTP
Step 1 of 2: GTP diphosphokinase (EC 2.7.6.5). Genes: relA_1 (RTSSTS7063_02253, A0A564UBR9)
  GTP + ATP = guanosine 3'-diphosphate 5'-triphosphate + AMP [RHEA:22088]

Not placed at a step:
Other members. Genes: ywaC_2 (RTSSTS7063_00842, A0A173S3N8), ywaC_1 (RTSSTS7063_00029, A0A564SY88), rsh (RTSSTS7063_02601, A0A564UKM5)
